Pathway: Integrated stress response (ISR) signaling pathway - Catenibacterium mitsuokai
KEGG pathway cmit04156
Organism: Catenibacterium mitsuokai (Prokaryotes > Bacteria > other Bacillota > Catenibacterium)
Projected from a reference pathway through KEGG orthologs, so not all of it need apply to this organism.
Class: Cellular Processes > Cell growth and death

[Genes]
- htpG (NQ499_07820): molecular chaperone HtpG [K04079]
- NQ499_08360: tRNA-Met [K14230]
- NQ499_08365: tRNA-Ile [K14230]
- NQ499_08370: tRNA-Met [K14230]
- NQ499_08425: tRNA-Met [K14230]
- NQ499_08430: tRNA-Ile [K14230]
- NQ499_08435: tRNA-Met [K14230]
- dnaK (NQ499_08770): molecular chaperone DnaK [K04043]
- NQ499_11990: Hsp70 family protein [K04043]
- groL (NQ499_12305): chaperonin GroEL [K04077; EC 5.6.1.7]
